Pyruvate oxidation in Candidatus Fervidibacter sacchari PD1

Genome GCF_030520105.1 (Other_Bacteria); 4 of 10 orthologous groups present.

- PorA, Pyruvate:ferredoxin oxidoreductase or related 2-oxoacid:ferredoxin oxidoreductase, alpha subunit (COG0674; EC 1.2.7.1): Q2T83_RS02905 (WP_259097004.1, 585 aa), Q2T83_RS05210 (WP_259095132.1, 594 aa), Q2T83_RS12580 (WP_259096483.1, 378 aa), Q2T83_RS15240 (WP_259092484.1, 420 aa)
  2 oxidized [2Fe-2S]-[ferredoxin] + pyruvate + CoA = 2 reduced [2Fe-2S]-[ferredoxin] + acetyl-CoA + CO2 + H(+)
- PorB, Pyruvate:ferredoxin oxidoreductase or related 2-oxoacid:ferredoxin oxidoreductase, beta subunit (COG1013; EC 1.2.7.1): Q2T83_RS02910 (WP_018195094.1, 284 aa), Q2T83_RS05215 (WP_259095131.1, 292 aa), Q2T83_RS12620 (WP_259095860.1, 280 aa), Q2T83_RS12625 (WP_259096485.1, 287 aa), Q2T83_RS15225 (WP_259092475.1, 319 aa)
  2 oxidized [2Fe-2S]-[ferredoxin] + pyruvate + CoA = 2 reduced [2Fe-2S]-[ferredoxin] + acetyl-CoA + CO2 + H(+)
- PorG, Pyruvate:ferredoxin oxidoreductase or related 2-oxoacid:ferredoxin oxidoreductase, gamma subunit (COG1014; EC 1.2.7.1): Q2T83_RS02905 (WP_259097004.1, 585 aa), Q2T83_RS05210 (WP_259095132.1, 594 aa), Q2T83_RS12630 (WP_018195200.1, 188 aa), Q2T83_RS14465 (WP_259092043.1, 533 aa), Q2T83_RS15245 (WP_259092486.1, 314 aa)
  2 oxidized [2Fe-2S]-[ferredoxin] + pyruvate + CoA = 2 reduced [2Fe-2S]-[ferredoxin] + acetyl-CoA + CO2 + H(+)
- PorD, Pyruvate:ferredoxin oxidoreductase or related 2-oxoacid:ferredoxin oxidoreductase, delta subunit (COG1144; EC 1.2.7.1): Q2T83_RS15245 (WP_259092486.1, 314 aa)
  2 oxidized [2Fe-2S]-[ferredoxin] + pyruvate + CoA = 2 reduced [2Fe-2S]-[ferredoxin] + acetyl-CoA + CO2 + H(+)
Not found in this genome: AcoB (COG0022), AceF (COG0508), AcoA (COG1071), PflD (COG1882), AceE (COG2609), PDC1 (COG3961)
